# Pantothenate and CoA biosynthesis - Erysipelothrix larvae
KEGG pathway erl00770
Organism: Erysipelothrix larvae (Prokaryotes > Bacteria > other Bacillota > Erysipelothrix)
Projected from a reference pathway through KEGG orthologs, so not all of it need apply to this organism.
Class: Metabolism > Metabolism of cofactors and vitamins

Coenzyme A biosynthesis, pantothenate => CoA (module M00120, complete in this genome)
Step 1: Pantothenate => D-4'-Phosphopantothenate. ATP + Pantothenate <=> ADP + D-4'-Phosphopantothenate (R03018, EC 2.7.1.33). Catalysed by type III pantothenate kinase: AOC36_07835, AOC36_10015.
Step 2: D-4'-Phosphopantothenate => (R)-4'-Phosphopantothenoyl-L-cysteine. CTP + D-4'-Phosphopantothenate + L-Cysteine <=> CMP + Diphosphate + (R)-4'-Phosphopantothenoyl-L-cysteine (R04231, EC 6.3.2.5). Catalysed by phosphopantothenate---cysteine ligase (CTP): AOC36_10025.
Step 3: (R)-4'-Phosphopantothenoyl-L-cysteine => Pantetheine 4'-phosphate. (R)-4'-Phosphopantothenoyl-L-cysteine <=> Pantetheine 4'-phosphate + CO2 (R03269, EC 4.1.1.36). Catalysed by phosphopantothenoylcysteine decarboxylase: AOC36_10020.
Step 4: Pantetheine 4'-phosphate <=> Dephospho-CoA. ATP + Pantetheine 4'-phosphate <=> Diphosphate + Dephospho-CoA (R03035, EC 2.7.7.3). Catalysed by pantetheine-phosphate adenylyltransferase: AOC36_03770.
Step 5: Dephospho-CoA => CoA. ATP + Dephospho-CoA <=> ADP + CoA (R00130, EC 2.7.1.24). Catalysed by dephospho-CoA kinase: AOC36_05330.

Further reactions
  2-Dehydropantoate <=> (R)-Pantoate. (R)-Pantoate + NADP+ <=> 2-Dehydropantoate + NADPH + H+ (R02472, EC 1.1.1.169). Catalysed by 2-dehydropantoate 2-reductase: AOC36_03745.
  CoA + Apo-[acyl-carrier protein] => Acyl-carrier protein + Adenosine 3',5'-bisphosphate. CoA + Apo-[acyl-carrier protein] <=> Adenosine 3',5'-bisphosphate + Acyl-carrier protein (R01625, EC 2.7.8.7). Catalysed by holo-[acyl-carrier protein] synthase: AOC36_10495.
  Pantetheine => Pantetheine 4'-phosphate. ATP + Pantetheine <=> ADP + Pantetheine 4'-phosphate (R02971, EC 2.7.1.33). Catalysed by type III pantothenate kinase: AOC36_07835, AOC36_10015.
  N-((R)-Pantothenoyl)-L-cysteine => (R)-4'-Phosphopantothenoyl-L-cysteine. ATP + N-((R)-Pantothenoyl)-L-cysteine <=> ADP + (R)-4'-Phosphopantothenoyl-L-cysteine (R04391, EC 2.7.1.33). Catalysed by type III pantothenate kinase: AOC36_07835, AOC36_10015.

Modules complete in this genome
  Coenzyme A biosynthesis, pantothenate => CoA (M00120)
